Organism: Durio zibethinus
Source: MapMan bin assignment (PLAZA 5.0)

Genes assigned to this bin (1):
- Duzib138G0116

MapMan bin: RNA processing > organelle machinery > pre-mRNA splicing > mitochondrial RNA splicing > splicing factor (RUG3)
Identifier: 16.11.4.2.2
Parent bin: RNA processing > organelle machinery > pre-mRNA splicing > mitochondrial RNA splicing
